EMBL GEMs Bacillus novalis FJAT 14227: Threonine and Lysine Metabolism
Organism: Bacillus novalis FJAT 14227
14 reactions and 21 genes.
The model file names no subsystems; reactions are grouped by the subsystem or pathway that their identifiers have in BiGG, VMH, KEGG or MetaCyc, so a group may be only a fragment of its pathway.

1. Aspartate kinase (ASPK), EC 2.7.2.4
   L-Aspartate + ATP ⇌ 4-Phospho-L-aspartate + ADP  (cytosol)
   Genes: WP_066085393.1 or WP_066088662.1 or WP_066090642.1

2. Aspartate-semialdehyde dehydrogenase (ASAD), EC 1.2.1.11
   L-Aspartate 4-semialdehyde + NADP+ + Phosphate ⇌ 4-Phospho-L-aspartate + H+ + NADPH  (cytosol)
   Genes: WP_066085390.1

3. L-allo-threonine dehydrogenase (ATHRDHr), EC 1.1.1.381
   L-Allo-threonine + NADP+ ⇌ L-2-Amino-3-oxobutanoate + H+ + NADPH  (cytosol)
   Genes: WP_066089545.1

4. Homoserine dehydrogenase (NADPH) (HSDy), EC 1.1.1.3
   L-Homoserine + NADP+ ⇌ L-Aspartate 4-semialdehyde + H+ + NADPH  (cytosol)
   Genes: WP_066083802.1 or WP_066091211.1

5. Dihydrodipicolinate synthase (DHDPS)
   L-Aspartate 4-semialdehyde + Pyruvate → 2,3-Dihydrodipicolinate + H+ + 2 H2O  (cytosol)
   Genes: WP_066085396.1 or WP_066091148.1 or WP_066092967.1

6. Dihydrodipicolinate reductase (NADPH) (DHDPRy), EC 1.3.1.26
   2,3-Dihydrodipicolinate + H+ + NADPH → NADP+ + 2,3,4,5-Tetrahydrodipicolinate  (cytosol)
   Genes: WP_066089249.1

7. Tetrahydrodipicolinate succinylase (THDPS), EC 2.3.1.117
   H2O + Succinyl-CoA + 2,3,4,5-Tetrahydrodipicolinate → CoA + N-Succinyl-2-L-amino-6-oxoheptanedioate  (cytosol)
   Genes: WP_066091668.1

8. Succinyldiaminopimelate transaminase (SDPTA), EC 2.6.1.17
   2-Oxoglutarate + N-Succinyl-LL-2,6-diaminoheptanedioate ⇌ L-Glutamate + N-Succinyl-2-L-amino-6-oxoheptanedioate  (cytosol)

9. Homoserine kinase (HSK), EC 2.7.1.39
   ATP + L-Homoserine → ADP + H+ + O-Phospho-L-homoserine  (cytosol)
   Genes: WP_066091207.1

10. Threonine synthase (THRS), EC 4.2.3.1
   H2O + O-Phospho-L-homoserine → Phosphate + L-Threonine  (cytosol)
   Genes: WP_066091209.1 or WP_066093335.1

11. Succinyl-diaminopimelate desuccinylase (SDPDS), EC 3.5.1.18
   H2O + N-Succinyl-LL-2,6-diaminoheptanedioate → LL-2,6-Diaminoheptanedioate + Succinate  (cytosol)
   Genes: WP_066086522.1 or WP_066088921.1 or WP_066090941.1

12. Diaminopimelate epimerase (DAPE), EC 5.1.1.7
   LL-2,6-Diaminoheptanedioate ⇌ Meso-2,6-Diaminoheptanedioate  (cytosol)
   Genes: WP_066088843.1

13. Diaminopimelate decarboxylase (DAPDC), EC 4.1.1.20
   Meso-2,6-Diaminoheptanedioate + H+ → CO2 + L-Lysine  (cytosol)
   Genes: WP_066089465.1

14. Lysine decarboxylase (LYSDC), EC 4.1.1.18
   H+ + L-Lysine → 1,5-Diaminopentane + CO2  (cytosol)
   Genes: WP_066094461.1

Genes: WP_066085390.1, WP_066085393.1, WP_066088662.1, WP_066090642.1, WP_066089545.1, WP_066089465.1, WP_066088843.1, WP_066089249.1, WP_066085396.1, WP_066091148.1, WP_066092967.1, WP_066083802.1, WP_066091211.1, WP_066091207.1, WP_066094461.1, WP_066086522.1, WP_066088921.1, WP_066090941.1, WP_066091668.1, WP_066091209.1, WP_066093335.1